Nitrotoluene degradation - Marinomonas foliarum
KEGG pathway mfoi00633
Organism: Marinomonas foliarum (Prokaryotes > Bacteria > other Gammaproteobacteria > Marinomonas)
Projected from a reference pathway through KEGG orthologs, so not all of it need apply to this organism.
Class: Metabolism > Xenobiotics biodegradation and metabolism

Reactions
Trinitrotoluene => 4-Hydroxylamino-2,6-dinitrotoluene. Trinitrotoluene + 2 NADPH + 2 H+ <=> 4-Hydroxylamino-2,6-dinitrotoluene + 2 NADP+ + H2O (R08014, EC 1.-.-.-). Catalysed by N-ethylmaleimide reductase: JSY38_10160, JSY38_14590.
Trinitrotoluene => 4-Hydroxylamino-2,6-dinitrotoluene. Trinitrotoluene + 2 NADH + 2 H+ <=> 4-Hydroxylamino-2,6-dinitrotoluene + 2 NAD+ + H2O (R08017, EC 1.-.-.-). Catalysed by N-ethylmaleimide reductase: JSY38_10160, JSY38_14590.
Trinitrotoluene => 2-Hydroxylamino-4,6-dinitrotoluene. Trinitrotoluene + 2 NADH + 2 H+ <=> 2-Hydroxylamino-4,6-dinitrotoluene + 2 NAD+ + H2O (R08042, EC 1.-.-.-). Catalysed by N-ethylmaleimide reductase: JSY38_10160, JSY38_14590.
